A KEGG organism pathway
Organism: Clavibacter seminis (Prokaryotes > Bacteria > Actinomycetota > Clavibacter)
Genes are placed on KEGG's reference pathway by orthology. The organism may not use every step.
Only part of this genome's gene assignments is listed here.

[Reaction sequence 1 (genes listed for only part of it)]
1. 5-Phospho-alpha-D-ribose 1-diphosphate + L-Glutamine => 5-Phosphoribosylamine. 5-Phosphoribosylamine + Diphosphate + L-Glutamate <=> L-Glutamine + 5-Phospho-alpha-D-ribose 1-diphosphate + H2O (R01072, EC 2.4.2.14). Catalysed by amidophosphoribosyltransferase: purF (KYT88_03755).
2. 5-Phosphoribosylamine => 5'-Phosphoribosylglycinamide. ATP + 5-Phosphoribosylamine + Glycine <=> ADP + Orthophosphate + 5'-Phosphoribosylglycinamide (R04144, EC 6.3.4.13). Catalysed by phosphoribosylamine---glycine ligase: purD (KYT88_03740).
3. 5'-Phosphoribosylglycinamide => 5'-Phosphoribosyl-N-formylglycinamide. 10-Formyltetrahydrofolate + 5'-Phosphoribosylglycinamide <=> Tetrahydrofolate + 5'-Phosphoribosyl-N-formylglycinamide (R04325, EC 2.1.2.2). Catalysed by phosphoribosylglycinamide formyltransferase 1: purN (KYT88_13240).
4. 5'-Phosphoribosyl-N-formylglycinamide => 2-(Formamido)-N1-(5'-phosphoribosyl)acetamidine. ATP + 5'-Phosphoribosyl-N-formylglycinamide + L-Glutamine + H2O <=> ADP + Orthophosphate + 2-(Formamido)-N1-(5'-phosphoribosyl)acetamidine + L-Glutamate (R04463, EC 6.3.5.3). Catalysed by phosphoribosylformylglycinamidine synthase subunit PurS: purS (KYT88_03600); phosphoribosylformylglycinamidine synthase subunit PurQ / glutaminase: purQ (KYT88_03595); phosphoribosylformylglycinamidine synthase subunit PurL: purL (KYT88_03590).
5. 2-(Formamido)-N1-(5'-phosphoribosyl)acetamidine => Aminoimidazole ribotide. ATP + 2-(Formamido)-N1-(5'-phosphoribosyl)acetamidine <=> ADP + Orthophosphate + Aminoimidazole ribotide (R04208, EC 6.3.3.1). Catalysed by phosphoribosylformylglycinamidine cyclo-ligase: purM (KYT88_03760).
6. Aminoimidazole ribotide => 5-Carboxyamino-1-(5-phospho-D-ribosyl)imidazole. Reaction R07404.
7. 5-Carboxyamino-1-(5-phospho-D-ribosyl)imidazole <=> 1-(5-Phospho-D-ribosyl)-5-amino-4-imidazolecarboxylate (R07405, EC 5.4.99.18). Catalysed by 5-(carboxyamino)imidazole ribonucleotide mutase: purE (KYT88_05215).
8. 1-(5-Phospho-D-ribosyl)-5-amino-4-imidazolecarboxylate <=> 1-(5'-Phosphoribosyl)-5-amino-4-(N-succinocarboxamide)-imidazole. ATP + 1-(5-Phospho-D-ribosyl)-5-amino-4-imidazolecarboxylate + L-Aspartate <=> ADP + Orthophosphate + 1-(5'-Phosphoribosyl)-5-amino-4-(N-succinocarboxamide)-imidazole (R04591, EC 6.3.2.6). Catalysed by phosphoribosylaminoimidazole-succinocarboxamide synthase: KYT88_03735.
9. 1-(5'-Phosphoribosyl)-5-amino-4-(N-succinocarboxamide)-imidazole <=> 1-(5'-Phosphoribosyl)-5-amino-4-imidazolecarboxamide. 1-(5'-Phosphoribosyl)-5-amino-4-(N-succinocarboxamide)-imidazole <=> Fumarate + 1-(5'-Phosphoribosyl)-5-amino-4-imidazolecarboxamide (R04559, EC 4.3.2.2). Catalysed by adenylosuccinate lyase: purB (KYT88_15475).
10. 1-(5'-Phosphoribosyl)-5-amino-4-imidazolecarboxamide => 1-(5'-Phosphoribosyl)-5-formamido-4-imidazolecarboxamide. 10-Formyltetrahydrofolate + 1-(5'-Phosphoribosyl)-5-amino-4-imidazolecarboxamide <=> Tetrahydrofolate + 1-(5'-Phosphoribosyl)-5-formamido-4-imidazolecarboxamide (R04560, EC 2.1.2.3). Catalysed by phosphoribosylaminoimidazolecarboxamide formyltransferase / IMP cyclohydrolase: KYT88_10905, purH (KYT88_13235).
11. 1-(5'-Phosphoribosyl)-5-formamido-4-imidazolecarboxamide <=> IMP. IMP + H2O <=> 1-(5'-Phosphoribosyl)-5-formamido-4-imidazolecarboxamide (R01127, EC 3.5.4.10). Catalysed by phosphoribosylaminoimidazolecarboxamide formyltransferase / IMP cyclohydrolase: KYT88_10905, purH.

[Reaction sequence 2]
1. IMP => Xanthosine 5'-phosphate. IMP + NAD+ + H2O <=> Xanthosine 5'-phosphate + NADH + H+ (R01130, EC 1.1.1.205). Catalysed by IMP dehydrogenase: KYT88_13310, guaB (KYT88_13320).
2. Xanthosine 5'-phosphate => GMP. ATP + Xanthosine 5'-phosphate + Ammonia <=> AMP + Diphosphate + GMP (R01230, EC 6.3.5.2). Catalysed by GMP synthase (glutamine-hydrolysing): guaA (KYT88_13285). Alternatively: ATP + Xanthosine 5'-phosphate + L-Glutamine + H2O <=> AMP + Diphosphate + GMP + L-Glutamate (R01231, EC 6.3.5.2). Catalysed by GMP synthase (glutamine-hydrolysing): guaA.
3. GMP <=> GDP. ATP + GMP <=> ADP + GDP (R00332, EC 2.7.4.8). Catalysed by guanylate kinase: gmk (KYT88_09255).
4. GDP <=> GTP. ATP + GDP <=> ADP + GTP (R00330, EC 2.7.4.6). Catalysed by nucleoside-diphosphate kinase: ndk (KYT88_07705).

[Reaction sequence 3 (genes listed for only part of it)]
1. IMP => N6-(1,2-Dicarboxyethyl)-AMP. Reaction R01135.
2. N6-(1,2-Dicarboxyethyl)-AMP => AMP. N6-(1,2-Dicarboxyethyl)-AMP <=> Fumarate + AMP (R01083, EC 4.3.2.2). Catalysed by adenylosuccinate lyase: purB.
3. AMP <=> ADP. ATP + AMP <=> 2 ADP (R00127, EC 2.7.4.3). Catalysed by adenylate kinase: KYT88_13500.
4. ADP <=> ATP. ATP + NDP <=> ADP + Nucleoside triphosphate (R00331, EC 2.7.4.6). Catalysed by nucleoside-diphosphate kinase: ndk.

[Further reactions]
- Adenosine => Inosine. Adenosine + H2O <=> Inosine + Ammonia (R01560, EC 3.5.4.4). Catalysed by adenosine deaminase: KYT88_05110.
- D-Ribose 5-phosphate => 5-Phospho-alpha-D-ribose 1-diphosphate. ATP + D-Ribose 5-phosphate <=> AMP + 5-Phospho-alpha-D-ribose 1-diphosphate (R01049, EC 2.7.6.1). Catalysed by ribose-phosphate pyrophosphokinase: KYT88_11835.
- 1-(5'-Phosphoribosyl)-5-amino-4-imidazolecarboxamide <=> 5-Amino-4-imidazolecarboxyamide. 1-(5'-Phosphoribosyl)-5-amino-4-imidazolecarboxamide + Diphosphate <=> 5-Amino-4-imidazolecarboxyamide + 5-Phospho-alpha-D-ribose 1-diphosphate (R04378, EC 2.4.2.7). Catalysed by adenine phosphoribosyltransferase: KYT88_10675, KYT88_12385.
- Hypoxanthine => IMP. IMP + Diphosphate <=> Hypoxanthine + 5-Phospho-alpha-D-ribose 1-diphosphate (R01132, EC 2.4.2.8). Catalysed by hypoxanthine phosphoribosyltransferase: hpt (KYT88_04335).
- dAMP <=> dADP. ATP + dAMP <=> ADP + dADP (R01547, EC 2.7.4.3). Catalysed by adenylate kinase: KYT88_13500.
- dADP <=> dATP. ATP + dADP <=> ADP + dATP (R01137, EC 2.7.4.6). Catalysed by nucleoside-diphosphate kinase: ndk.
- Deoxyadenosine => Deoxyinosine. Deoxyadenosine + H2O <=> Deoxyinosine + Ammonia (R02556, EC 3.5.4.4). Catalysed by adenosine deaminase: KYT88_05110.
- AMP <=> Adenine. AMP + Diphosphate <=> Adenine + 5-Phospho-alpha-D-ribose 1-diphosphate (R00190, EC 2.4.2.7). Catalysed by adenine phosphoribosyltransferase: KYT88_10675, KYT88_12385.
- Inosine => Hypoxanthine. Inosine + H2O <=> Hypoxanthine + D-Ribose (R01770, EC 3.2.2.2). Catalysed by inosine/uridine nucleosidase: KYT88_05105.
- Xanthine => Xanthosine 5'-phosphate. Xanthosine 5'-phosphate + Diphosphate <=> Xanthine + 5-Phospho-alpha-D-ribose 1-diphosphate (R02142, EC 2.4.2.8). Catalysed by hypoxanthine phosphoribosyltransferase: hpt.
- Guanine => GMP. GMP + Diphosphate <=> Guanine + 5-Phospho-alpha-D-ribose 1-diphosphate (R01229, EC 2.4.2.8). Catalysed by hypoxanthine phosphoribosyltransferase: hpt.
- dGDP <=> dGTP. ATP + dGDP <=> ADP + dGTP (R01857, EC 2.7.4.6). Catalysed by nucleoside-diphosphate kinase: ndk.
- dGMP <=> dGDP. ATP + dGMP <=> ADP + dGDP (R02090, EC 2.7.4.8). Catalysed by guanylate kinase: gmk.
- N6-Succino-2-amino-2'-deoxyadenylate => dZMP. N6-Succino-2-amino-2'-deoxyadenylate <=> dZMP + Fumarate (R12851, EC 4.3.2.2). Catalysed by adenylosuccinate lyase: purB.
- dZMP => dZDP. dZMP + ATP <=> dZDP + ADP (R12852, EC 2.7.4.8). Catalysed by guanylate kinase: gmk.
- dZDP => dZTP. dZDP + ATP <=> dZTP + ADP (R12853, EC 2.7.4.6). Catalysed by nucleoside-diphosphate kinase: ndk.
- IDP <=> ITP. ATP + IDP <=> ADP + ITP (R00722, EC 2.7.4.6). Catalysed by nucleoside-diphosphate kinase: ndk.
- alpha-D-Ribose 1-phosphate <=> D-Ribose 5-phosphate (R01057, EC 5.4.2.2). Catalysed by phosphoglucomutase: pgm (KYT88_02450).
- dIDP <=> dITP. ATP + dIDP <=> ADP + dITP (R03530, EC 2.7.4.6). Catalysed by nucleoside-diphosphate kinase: ndk.

This pathway is Purine metabolism - Clavibacter seminis.
KEGG pathway csei00230
Class: Metabolism > Nucleotide metabolism

[Modules complete in this genome]
- De novo purine biosynthesis, PRPP + glutamine => IMP (M00048)
- Adenine ribonucleotide biosynthesis, IMP => ADP,ATP (M00049)
- Guanine ribonucleotide biosynthesis, IMP => GDP,GTP (M00050)
- PRPP biosynthesis, ribose-5P => PRPP (M00005)
